1,4-dihydroxy-2-naphthoate biosynthesis in Actinobacillus succinogenes 130Z

Class: Quinol/quinone metabolism. Proteins placed by automatic annotation (unreviewed entries).

Sub-pathway: 1,4-dihydroxy-2-naphthoate from chorismate
Step 1 of 7: isochorismate synthase (EC 5.4.4.2). Genes: menF (Asuc_0784, A6VMF7)
  chorismate = isochorismate [RHEA:18985]
Step 3 of 7: 2-succinyl-6-hydroxy-2,4-cyclohexadiene-1-carboxylate synthase (EC 4.2.99.20). Genes: menH (Asuc_0652, A6VM28)
  5-enolpyruvoyl-6-hydroxy-2-succinyl-cyclohex-3-ene-1-carboxylate = (1R,6R)-6-hydroxy-2-succinyl-cyclohexa-2,4-diene-1-carboxylate + pyruvate [RHEA:25597]
Step 4 of 7: o-succinylbenzoate synthase (EC 4.2.1.113). Genes: menC (Asuc_0649, A6VM25)
  (1R,6R)-6-hydroxy-2-succinyl-cyclohexa-2,4-diene-1-carboxylate = 2-succinylbenzoate + H2O [RHEA:10196]
Step 6 of 7: 1,4-dihydroxy-2-naphthoyl-CoA synthase (EC 4.1.3.36). Genes: menB (Asuc_0650, A6VM26)
  2-succinylbenzoyl-CoA + H(+) = 1,4-dihydroxy-2-naphthoyl-CoA + H2O [RHEA:26562]
